# Cellular respiration > oxidative phosphorylation > ATP synthase complex > assembly > chaperone (ATP12)

Organism: Durio zibethinus
Source: MapMan bin assignment (PLAZA 5.0)

Genes assigned to this bin (2):
- Duzib147G0160
- Duzib264G0232

Identifier: 2.4.6.3.3
Parent bin: Cellular respiration > oxidative phosphorylation > ATP synthase complex > assembly
